# Tyrosine metabolism - Gordonibacter pamelaeae
KEGG pathway gpa00350
Organism: Gordonibacter pamelaeae (Prokaryotes > Bacteria > Actinomycetota > Gordonibacter)
Projected from a reference pathway through KEGG orthologs, so not all of it need apply to this organism.
Class: Metabolism > Amino acid metabolism

Reactions:
- L-Tyrosine <=> 3-(4-Hydroxyphenyl)pyruvate. L-Tyrosine + 2-Oxoglutarate <=> 3-(4-Hydroxyphenyl)pyruvate + L-Glutamate (R00734, EC 2.6.1.1, 2.6.1.9). Catalysed by histidinol-phosphate aminotransferase: GPA_31930; aspartate aminotransferase: GPA_25850.
- 4-Hydroxyphenylacetaldehyde => 4-Hydroxyphenylethanol. 4-Hydroxyphenylethanol + NAD+ <=> 4-Hydroxyphenylacetaldehyde + NADH + H+ (R04304, EC 1.1.1.90). Catalysed by aryl-alcohol dehydrogenase: GPA_04320.
